Organism: Rugamonas rivuli. Proteins placed by automatic annotation (unreviewed entries).

Member: preQ1 synthase (EC 1.7.1.13). Genes: queF (GEV01_28565, A0A843SMR1)
  7-aminomethyl-7-carbaguanine + 2 NADP(+) = 7-cyano-7-carbaguanine + 2 NADPH + 3 H(+) [RHEA:13409]
Member: tRNA-guanosine(34) preQ1 transglycosylase (EC 2.4.2.29). Genes: tgt (GEV01_25490, A0A843SRQ6)
  7-aminomethyl-7-carbaguanine + guanosine(34) in tRNA = 7-aminomethyl-7-carbaguanosine(34) in tRNA + guanine [RHEA:24104]
Member: S-adenosylmethionine:tRNA ribosyltransferase-isomerase (EC 2.4.99.17). Genes: queA (GEV01_25485, A0A843SEA2)
  7-aminomethyl-7-carbaguanosine(34) in tRNA + S-adenosyl-L-methionine = epoxyqueuosine(34) in tRNA + adenine + L-methionine + 2 H(+) [RHEA:32155]
Member: epoxyqueuosine reductase (EC 1.17.99.6). Genes: queG (GEV01_17315, A0A843SDV0)
  epoxyqueuosine(34) in tRNA + AH2 = queuosine(34) in tRNA + A + H2O [RHEA:32159]

Pathway: tRNA-queuosine biosynthesis (trna modification) in Rugamonas rivuli.
